Organism: Secale cereale
Source: MapMan bin assignment (PLAZA 5.0)

Genes assigned to this bin (1):
- GWHGASIY038046

MapMan bin: Phytohormone action > signalling peptides > NCRP (non-cysteine-rich-peptide) category > CIF-peptide activity > TWS-precursor polypeptide (TWS1)
Identifier: 11.10.1.4.1
Parent bin: Phytohormone action > signalling peptides > NCRP (non-cysteine-rich-peptide) category > CIF-peptide activity
